A KEGG organism pathway
Organism: Blautia parvula (Prokaryotes > Bacteria > Clostridia > Blautia)
Projected from a reference pathway through KEGG orthologs, so not all of it need apply to this organism.

## Genes
* LC508_08590: 16S ribosomal RNA [K01977]
* LC508_15375: 16S ribosomal RNA [K01977]
* LC508_19665: 16S ribosomal RNA [K01977]
* LC508_24920: 16S ribosomal RNA [K01977]
* LC508_25010: 16S ribosomal RNA [K01977]
* LC508_08580: 23S ribosomal RNA [K01980]
* LC508_15355: 23S ribosomal RNA [K01980]
* LC508_19655: 23S ribosomal RNA [K01980]
* LC508_24940: 23S ribosomal RNA [K01980]
* LC508_25020: 23S ribosomal RNA [K01980]
* rrf (LC508_08585): 5S ribosomal RNA [K01985]
* rrf (LC508_15370): 5S ribosomal RNA [K01985]
* rrf (LC508_19660): 5S ribosomal RNA [K01985]
* rrf (LC508_24925): 5S ribosomal RNA [K01985]
* rrf (LC508_25015): 5S ribosomal RNA [K01985]
* LC508_18845: S1 RNA-binding domain-containing protein [K02945]
* LC508_20570: S1 RNA-binding domain-containing protein [K02945]
* rpsB (LC508_07225): 30S ribosomal protein S2 [K02967]
* rpsC (LC508_14145): 30S ribosomal protein S3 [K02982]
* rpsD (LC508_14035): 30S ribosomal protein S4 [K02986]
* rpsE (LC508_14090): 30S ribosomal protein S5 [K02988]
* rpsF (LC508_26495): 30S ribosomal protein S6 [K02990]
* rpsG (LC508_16840): 30S ribosomal protein S7 [K02992]
* rpsH (LC508_14105): 30S ribosomal protein S8 [K02994]
* rpsI (LC508_24535): 30S ribosomal protein S9 [K02996]
* rpsJ (LC508_14180): 30S ribosomal protein S10 [K02946]
* rpsK (LC508_14040): 30S ribosomal protein S11 [K02948]
* rpsL (LC508_16845): 30S ribosomal protein S12 [K02950]
* rpsM (LC508_14045): 30S ribosomal protein S13 [K02952]
* LC508_14110: type Z 30S ribosomal protein S14 [K02954]
* rpsO (LC508_09290): 30S ribosomal protein S15 [K02956]
* rpsP (LC508_02365): 30S ribosomal protein S16 [K02959]
* rpsQ (LC508_14130): 30S ribosomal protein S17 [K02961]
* rpsR (LC508_26505): 30S ribosomal protein S18 [K02963]
* rpsS (LC508_14155): 30S ribosomal protein S19 [K02965]
* rpsT (LC508_26625): 30S ribosomal protein S20 [K02968]
* rpsU (LC508_03015): 30S ribosomal protein S21 [K02970]
* rplA (LC508_17000): 50S ribosomal protein L1 [K02863]
* rplB (LC508_14160): 50S ribosomal protein L2 [K02886]
* rplC (LC508_14175): 50S ribosomal protein L3 [K02906]
* rplD (LC508_14170): 50S ribosomal protein L4 [K02926]
* rplE (LC508_14115): 50S ribosomal protein L5 [K02931]
* rplF (LC508_14100): 50S ribosomal protein L6 [K02933]
* rplI (LC508_26525): 50S ribosomal protein L9 [K02939]
* rplJ (LC508_16910): 50S ribosomal protein L10 [K02864]
* rplK (LC508_17005): 50S ribosomal protein L11 [K02867]
* rplL (LC508_16905): 50S ribosomal protein L7/L12 [K02935]
* rplM (LC508_24530): 50S ribosomal protein L13 [K02871]
* rplN (LC508_14125): 50S ribosomal protein L14 [K02874]
* rplO (LC508_14080): 50S ribosomal protein L15 [K02876]
* rplP (LC508_14140): 50S ribosomal protein L16 [K02878]
* LC508_14025: 50S ribosomal protein L17 [K02879]
* rplR (LC508_14095): 50S ribosomal protein L18 [K02881]
* rplS (LC508_02645): 50S ribosomal protein L19 [K02884]
* rplT (LC508_12500): 50S ribosomal protein L20 [K02887]
* rplU (LC508_04390): 50S ribosomal protein L21 [K02888]
* rplV (LC508_14150): 50S ribosomal protein L22 [K02890]
* rplW (LC508_14165): 50S ribosomal protein L23 [K02892]
* rplX (LC508_14120): 50S ribosomal protein L24 [K02895]
* LC508_14800: 50S ribosomal protein L25 [K02897]
* rpmA (LC508_04400): 50S ribosomal protein L27 [K02899]
* rpmB (LC508_03565): 50S ribosomal protein L28 [K02902]
* rpmC (LC508_14135): 50S ribosomal protein L29 [K02904]
* rpmD (LC508_14085): 50S ribosomal protein L30 [K02907]
* rpmE (LC508_11455): 50S ribosomal protein L31 [K02909]
* rpmF (LC508_02280): 50S ribosomal protein L32 [K02911]
* rpmG (LC508_17020): 50S ribosomal protein L33 [K02913]
* rpmH (LC508_19715): 50S ribosomal protein L34 [K02914]
* rpmI (LC508_12505): 50S ribosomal protein L35 [K02916]
* rpmJ (LC508_14050): 50S ribosomal protein L36 [K02919]

The pathway described above: Ribosome - Blautia parvula
KEGG pathway blar03010
Class: Genetic Information Processing > Translation
